# Mannose type O-glycan biosynthesis - Mycolicibacillus koreensis
KEGG pathway mkr00515
Organism: Mycolicibacillus koreensis (Prokaryotes > Bacteria > Actinomycetota > Mycolicibacillus)
Projected from a reference pathway through KEGG orthologs, so not all of it need apply to this organism.
Class: Metabolism > Glycan biosynthesis and metabolism

Biosynthesis of mammalian O-mannosyl glycans is initiated by the transfer of mannose from mannose-P-Dol to serine or threonine residue, followed by extensions with N-acetylglucosamine (GlcNAc) and galactose (Gal) to generate core M1, M2 and M3 glycans. Core M1 and M2 glycans can then be further attached by fucose residues, sialic acid terminals and sulfatded glucuroinc acid terminals. Core M3 glycan is involved in the synthesis of alpha-dystroglycan, a heavily glycosylated protein found in muscle and brain tissues. Core M3 glycan contains a tandem repeat of ribitol 5-phosphate (Rbo5P) and -alpha3-GlcA-beta3-Xyl- repeating structures. Defects of genes encoding core glycans and modified core M3 glycans are associated with various congenital diseases, such as muscular dystrophies caused by reduced O-mannosylation of alpha-dystroglycan in skeletal muscles.

## Reactions
Dolichyl phosphate D-mannose + [Protein]-L-serine => (Man)1 (Ser/Thr)1. Dolichyl phosphate D-mannose + [Protein]-L-serine <=> Dolichyl phosphate + G13027 (R07620, EC 2.4.1.109). Catalysed by dolichyl-phosphate-mannose-protein mannosyltransferase: pmt (MKOR_39550).
